A KEGG organism pathway
Organism: Neorhizobium sp. SOG26 (Prokaryotes > Bacteria > Alphaproteobacteria > Neorhizobium)
The steps and any description are KEGG's general ones. This genome's genes are matched to them by orthology.

Reaction sequence 1:
(1) L-Serine <=> O-Acetyl-L-serine. L-Serine + Acetyl-CoA <=> O-Acetyl-L-serine + CoA (R00586, EC 2.3.1.30). Catalysed by serine O-acetyltransferase: cysE (CYG48_06300), CYG48_17825.
(2) O-Acetyl-L-serine + Hydrogen sulfide => L-Cysteine. O-Acetyl-L-serine + Hydrogen sulfide <=> L-Cysteine + Acetate (R00897, EC 2.5.1.47). Catalysed by cysteine synthase: CYG48_05700, cysK (CYG48_16495).

Reaction sequence 2 (genes listed for only part of it):
(1) L-Aspartate => 4-Phospho-L-aspartate. ATP + L-Aspartate <=> ADP + 4-Phospho-L-aspartate (R00480, EC 2.7.2.4). Catalysed by aspartate kinase: CYG48_12515.
(2) 4-Phospho-L-aspartate => L-Aspartate 4-semialdehyde. L-Aspartate 4-semialdehyde + Orthophosphate + NADP+ <=> 4-Phospho-L-aspartate + NADPH + H+ (R02291, EC 1.2.1.11). Catalysed by aspartate-semialdehyde dehydrogenase: CYG48_14890.
(3) L-Aspartate 4-semialdehyde <=> L-Homoserine. L-Homoserine + NAD+ <=> L-Aspartate 4-semialdehyde + NADH + H+ (R01773, EC 1.1.1.3). Catalysed by homoserine dehydrogenase: CYG48_06200. Alternatively: L-Homoserine + NADP+ <=> L-Aspartate 4-semialdehyde + NADPH + H+ (R01775, EC 1.1.1.3). Catalysed by homoserine dehydrogenase: CYG48_06200.
(4) L-Homoserine <=> O-Succinyl-L-homoserine. Succinyl-CoA + L-Homoserine <=> CoA + O-Succinyl-L-homoserine (R01777, EC 2.3.1.46). Catalysed by homoserine O-succinyltransferase/O-acetyltransferase: CYG48_14075.
(5) O-Succinyl-L-homoserine => L-Cystathionine. Reaction R03260. No gene is listed for this step.
(6) From the product of step 3: L-Homoserine => O-Phospho-L-homoserine. Reaction R01771. No gene is listed for this step.
(7) O-Phospho-L-homoserine => L-Cystathionine. Reaction R13363. No gene is listed for this step.
(8) L-Cystathionine => L-Homocysteine. L-Cystathionine + H2O <=> L-Homocysteine + Ammonia + Pyruvate (R01286, EC 4.4.1.13). Catalysed by cysteine-S-conjugate beta-lyase: CYG48_06280.
(9) L-Homocysteine => L-Methionine. 5-Methyltetrahydrofolate + L-Homocysteine <=> Tetrahydrofolate + L-Methionine (R00946, EC 2.1.1.13). Catalysed by 5-methyltetrahydrofolate--homocysteine methyltransferase: CYG48_07515, CYG48_07560, CYG48_08620.

Reaction sequence 3 (genes listed for only part of it):
(1) L-Methionine => S-Adenosyl-L-methionine. Orthophosphate + Diphosphate + S-Adenosyl-L-methionine <=> ATP + L-Methionine + H2O (R00177, EC 2.5.1.6). Catalysed by S-adenosylmethionine synthetase: CYG48_00210.
(2) S-Adenosyl-L-methionine => S-Adenosyl-L-homocysteine. S-Adenosyl-L-methionine + DNA cytosine <=> S-Adenosyl-L-homocysteine + 5-Methylcytosine in DNA (R04858, EC 2.1.1.37). Catalysed by DNA (cytosine-5)-methyltransferase 1: CYG48_04940, CYG48_13385.
(3) S-Adenosyl-L-homocysteine => L-Homocysteine. S-Adenosyl-L-homocysteine + H2O <=> Adenosine + L-Homocysteine (R00192, EC 3.13.2.1). Catalysed by adenosylhomocysteinase: CYG48_15165.
(4) L-Serine + L-Homocysteine => L-Cystathionine. Reaction R01290. No gene is listed for this step.

Further reactions:
5'-Methylthioadenosine => 5-Methylthio-D-ribose. 5'-Methylthioadenosine + H2O <=> Adenine + 5-Methylthio-D-ribose (R01401, EC 3.2.2.9). Catalysed by adenosylhomocysteine nucleosidase: CYG48_16395.
5'-Methylthioadenosine => S-Methyl-5-thio-D-ribose 1-phosphate. 5'-Methylthioadenosine + Orthophosphate <=> Adenine + S-Methyl-5-thio-D-ribose 1-phosphate (R01402, EC 2.4.2.28). Catalysed by purine-nucleoside/S-methyl-5'-thioadenosine phosphorylase / adenosine deaminase: CYG48_09245.
S-Adenosyl-L-homocysteine => S-Ribosyl-L-homocysteine. S-Adenosyl-L-homocysteine + H2O <=> S-Ribosyl-L-homocysteine + Adenine (R00194, EC 3.2.2.9). Catalysed by adenosylhomocysteine nucleosidase: CYG48_16395.
Methanethiol => L-Methionine. O-Acetyl-L-homoserine + Methanethiol <=> L-Methionine + Acetate (R00651, EC 2.5.1.49). Catalysed by O-acetylhomoserine (thiol)-lyase: CYG48_04265.
L-Homoserine => O-Acetyl-L-homoserine. Acetyl-CoA + L-Homoserine <=> CoA + O-Acetyl-L-homoserine (R01776, EC 2.3.1.31). Catalysed by homoserine O-succinyltransferase/O-acetyltransferase: CYG48_14075.
O-Acetyl-L-homoserine => L-Homocysteine. O-Acetyl-L-homoserine + Hydrogen sulfide <=> L-Homocysteine + Acetate (R01287, EC 2.5.1.49). Catalysed by O-acetylhomoserine (thiol)-lyase: CYG48_04265.
O-Acetyl-L-homoserine => L-Homocysteine. O-Acetyl-L-homoserine + Thiosulfate + Thioredoxin + H+ <=> L-Homocysteine + Sulfite + Thioredoxin disulfide + Acetate (R02026). Catalysed by O-acetylhomoserine (thiol)-lyase: CYG48_04265.
2-Oxobutanoate <=> (S)-2-Aminobutanoate. (S)-2-Aminobutanoate + 2-Oxoglutarate <=> 2-Oxobutanoate + L-Glutamate (R10991, EC 2.6.1.42). Catalysed by branched-chain amino acid aminotransferase: CYG48_02710.
(S)-2-Aminobutanoate => gamma-L-Glutamyl-L-2-aminobutyrate. ATP + L-Glutamate + (S)-2-Aminobutanoate <=> ADP + Orthophosphate + gamma-L-Glutamyl-L-2-aminobutyrate (R10993, EC 6.3.2.2). Catalysed by glutamate---cysteine ligase: CYG48_01570.
gamma-L-Glutamyl-L-2-aminobutyrate => Ophthalmate. ATP + gamma-L-Glutamyl-L-2-aminobutyrate + Glycine <=> ADP + Orthophosphate + Ophthalmate (R10994, EC 6.3.2.3). Catalysed by glutathione synthase: CYG48_16485.
O-Succinyl-L-homoserine => L-Homocysteine. O-Succinyl-L-homoserine + Hydrogen sulfide <=> L-Homocysteine + Succinate (R01288, EC 2.5.1.-). Catalysed by O-succinylhomoserine sulfhydrylase: CYG48_00565.
L-Cysteine <=> Pyruvate. L-Cysteine + H2O <=> Hydrogen sulfide + Pyruvate + Ammonia (R00782, EC 4.4.1.13). Catalysed by cysteine-S-conjugate beta-lyase: CYG48_06280.
3-Sulfino-L-alanine => 3-Sulfinylpyruvate. 3-Sulfino-L-alanine + 2-Oxoglutarate <=> 3-Sulfinylpyruvate + L-Glutamate (R02619, EC 2.6.1.1). Catalysed by aspartate aminotransferase: CYG48_09180, CYG48_19230.
Mercaptopyruvate => Pyruvate. Mercaptopyruvate + Thioredoxin <=> Hydrogen sulfide + Pyruvate + Thioredoxin disulfide (R03105, EC 2.8.1.2). Catalysed by thiosulfate/3-mercaptopyruvate sulfurtransferase: CYG48_05690.
L-Cysteine <=> Mercaptopyruvate. L-Cysteine + 2-Oxoglutarate <=> Mercaptopyruvate + Glutamate (R00896, EC 2.6.1.1). Catalysed by aspartate aminotransferase: CYG48_09180, CYG48_19230.
L-Cysteate <=> 3-Sulfopyruvate. L-Cysteate + 2-Oxoglutarate <=> 3-Sulfopyruvate + L-Glutamate (R02433, EC 2.6.1.1). Catalysed by aspartate aminotransferase: CYG48_09180, CYG48_19230.
L-Cystine => Thiocysteine. L-Cystine + H2O <=> Pyruvate + Ammonia + Thiocysteine (R02408, EC 4.4.1.13). Catalysed by cysteine-S-conjugate beta-lyase: CYG48_06280.
L-Serine => Dehydroalanine. L-Serine <=> Dehydroalanine + H2O (R00590, EC 4.3.1.17). Catalysed by L-serine dehydratase: CYG48_07800.
O-Phospho-L-serine <=> 3-Phosphonooxypyruvate. O-Phospho-L-serine + 2-Oxoglutarate <=> 3-Phosphonooxypyruvate + L-Glutamate (R04173, EC 2.6.1.52). Catalysed by phosphoserine aminotransferase: CYG48_10545.
3-Phosphonooxypyruvate <=> 3-Phospho-D-glycerate. 3-Phospho-D-glycerate + NAD+ <=> 3-Phosphonooxypyruvate + NADH + H+ (R01513, EC 1.1.1.95). Catalysed by D-3-phosphoglycerate dehydrogenase / 2-oxoglutarate reductase: CYG48_10540.
O-Phospho-L-serine => L-Cysteine. O-Phospho-L-serine + Hydrogen sulfide <=> L-Cysteine + Orthophosphate (R07274, EC 2.5.1.47). Catalysed by cysteine synthase: CYG48_05700, cysK.
(2R)-3-Sulfolactate <=> 3-Sulfopyruvate. (2R)-3-Sulfolactate + NAD+ <=> 3-Sulfopyruvate + NADH + H+ (R07136, EC 1.1.1.37). Catalysed by malate dehydrogenase: mdh (CYG48_13635).
(2R)-3-Sulfolactate <=> 3-Sulfopyruvate. (2R)-3-Sulfolactate + NADP+ <=> 3-Sulfopyruvate + NADPH + H+ (R07137, EC 1.1.1.338). Catalysed by (2R)-3-sulfolactate dehydrogenase (NADP+): CYG48_15725.

Compounds on the reference map, across all species:
S-Adenosyl-L-methionine; S-Adenosyl-L-homocysteine; Pyruvate; L-Alanine; L-Aspartate; Glutathione; Sulfate; L-Serine; L-Methionine; Sulfite; L-Cysteine; 2-Oxobutanoate; L-Homocysteine; 5'-Methylthioadenosine; 3-Phospho-D-glycerate; L-Homoserine; Hydrogen sulfide; Methanethiol; L-Aspartate 4-semialdehyde; L-Cystine; L-Cysteate; 3-Sulfino-L-alanine; D-Cysteine; Mercaptopyruvate; O-Acetyl-L-serine; O-Phospho-L-serine; O-Acetyl-L-homoserine; O-Succinyl-L-homoserine; S-Adenosylmethioninamine; 4-Methylthio-2-oxobutanoic acid; 1-Aminocyclopropane-1-carboxylate; L-Homocystine; Thiocysteine; Dehydroalanine; L-Cystathionine; (S)-2-Aminobutanoate; L-Methionine S-oxide; 4-Phospho-L-aspartate; 5-Methylthio-D-ribose; N-Formylmethionine; 3-Phosphonooxypyruvate; S-Inosyl-L-homocysteine; S-Ribosyl-L-homocysteine; S-Methyl-5-thio-D-ribose 1-phosphate; S-Methyl-5-thio-D-ribulose 1-phosphate; Nicotianamine; Aminoacyl-L-methionine; S-Glutathionyl-L-cysteine; 3-Sulfinylpyruvate; 3-Sulfopyruvate; 3-Mercaptolactate; S-Sulfo-L-cysteine; Ethylene; 3-(Methylthio)propanoate; Sulfur dioxide; 1-Deoxy-D-xylulose 5-phosphate; HSO3-; (S)-3-Sulfolactate; (2R)-3-Sulfolactate; 1,2-Dihydroxy-5-(methylthio)pent-1-en-3-one; 2,3-Diketo-5-methylthiopentyl-1-phosphate; 2-Hydroxy-3-keto-5-methylthiopentenyl-1-phosphate; N-Acyl-L-homoserine lactone; 5'-S-Methyl-5'-thioinosine; gamma-L-Glutamyl-L-2-aminobutyrate; Ophthalmate; S-Methyl-1-thio-D-xylulose 5-phosphate

Name of this pathway: Cysteine and methionine metabolism - Neorhizobium sp. SOG26
KEGG pathway neo00270
Class: Metabolism > Amino acid metabolism

Cysteine and methionine are sulfur-containing amino acids. Cysteine is synthesized from serine through different pathways in different organism groups. In bacteria and plants, cysteine is converted from serine (via acetylserine) by transfer of hydrogen sulfide. In animals, methionine-derived homocysteine is used as sulfur source and its condensation product with serine (cystathionine) is converted to cysteine. Cysteine is metabolized to pyruvate in multiple routes. Methionine is an essential amino acid, which animals cannot synthesize. In bacteria and plants, methionine is synthesized from aspartate. S-Adenosylmethionine (SAM), synthesized from methionine and ATP, is a methyl group donor in many important transfer reactions including DNA methylation for regulation of gene expression. SAM may also be used to regenerate methionine in the methionine salvage pathway.

Modules complete in this genome:
Cysteine biosynthesis, serine => cysteine (M00021)

Related pathways:
Glycolysis / Gluconeogenesis; Alanine, aspartate and glutamate metabolism; Glycine, serine and threonine metabolism; Valine, leucine and isoleucine biosynthesis; Taurine and hypotaurine metabolism; Glutathione metabolism; Pyruvate metabolism; Propanoate metabolism; Pantothenate and CoA biosynthesis; Terpenoid backbone biosynthesis; Sulfur metabolism
